Tryptophan metabolism - Sulfurovum sp. NBC37-1
KEGG pathway sun00380
Organism: Sulfurovum sp. NBC37-1 (Prokaryotes > Bacteria > Campylobacterota > Sulfurovum)
Derived from the reference map by orthology, which does not show that the pathway is active here.
Class: Metabolism > Amino acid metabolism

Reactions:
* 3-Hydroxyanthranilate => Cinnavalininate. 2 3-Hydroxyanthranilate + 4 Oxygen <=> Cinnavalininate + 2 Superoxide + 2 Hydrogen peroxide + 2 H+ (R02670, EC 1.11.1.6). Catalysed by catalase: SUN_0439.
* 2-Oxoadipate => Glutaryl-CoA. 2-Oxoadipate + CoA + NAD+ <=> Glutaryl-CoA + CO2 + NADH + H+ (R01933, EC 1.2.1.-). Catalysed by dihydrolipoyl dehydrogenase: SUN_1208.

Compounds on the reference map, across all species:
Acetyl-CoA; L-Tryptophan; Anthranilate; 2-Oxoadipate; L-Kynurenine; Indolepyruvate; Acetoacetyl-CoA; Tryptamine; Indole; Glutaryl-CoA; 3-Hydroxyanthranilate; Indole-3-acetaldehyde; 5-Hydroxy-L-tryptophan; Serotonin; Crotonoyl-CoA; Indole-3-acetate; Indole-3-ethanol; N-Acetylserotonin; 7,8-Dihydroxykynurenate; (S)-3-Hydroxybutanoyl-CoA; 7,8-Dihydro-7,8-dihydroxykynurenate; 4-(2-Aminophenyl)-2,4-dioxobutanoate; Melatonin; 4-Hydroxy-2-quinolinecarboxylic acid; 2-Aminophenol; 2-Aminophenoxazin-3-one; N-Acetylisatin; 2-Aminomuconate; N-Acetylindoxyl; Xanthurenic acid; (Indol-3-yl)acetamide; L-Formylkynurenine; 2,3-Dihydroxyindole; Indole-3-acetaldehyde oxime; 3-Indoleacetonitrile; 3-Hydroxy-L-kynurenine; (Indol-3-yl)glycolaldehyde; gamma-Oxalocrotonate; 2-Formylaminobenzaldehyde; Quinolinate; 2-Aminomuconate semialdehyde; 2-Amino-3-carboxymuconate semialdehyde; 5-Hydroxyindoleacetaldehyde; 5-Hydroxyindoleacetate; 3-Hydroxykynurenamine; 4,8-Dihydroxyquinoline; 5-Hydroxykynurenamine; 4,6-Dihydroxyquinoline; Cinnavalininate; 5-(3'-Carboxy-3'-oxopropenyl)-4,6-dihydroxypicolinate; Formyl-N-acetyl-5-methoxykynurenamine; 6-Hydroxymelatonin; 3-Methylindolepyruvate; 4-(2-Amino-3-hydroxyphenyl)-2,4-dioxobutanoate; 5-Hydroxyindolepyruvate; Formyl-5-hydroxykynurenamine; 5-Hydroxy-N-formylkynurenine; 5-Hydroxykynurenine; 4-(2-Amino-5-hydroxyphenyl)-2,4-dioxobutanoate; Formylanthranilate; 5-(2'-Formylethyl)-4,6-dihydroxypicolinate; 5-(2'-Carboxyethyl)-4,6-dihydroxypicolinate; 5-(3'-Carboxy-3'-oxopropyl)-4,6-dihydroxypicolinate; Indoxyl; 5-Methoxytryptamine; 5-Methoxyindoleacetate; 6-Hydroxykynurenate; 8-Methoxykynurenate; 3-Methoxyanthranilate; 5-Hydroxyindoleacetylglycine; 3-Methyldioxyindole; 2-Formaminobenzoylacetate; Glucobrassicin; N-Methylserotonin; N-Methyltryptamine; Skatole; Picolinic acid; Indolylmethylthiohydroximate; Indolylmethyl-desulfoglucosinolate; S-(Indolylmethylthiohydroximoyl)-L-cysteine; N-Hydroxyl-tryptamine; (R)-(Indol-3-yl)lactate; 2-Oxoindole-3-acetate; Didemethylasterriquinone D

Related pathways:
* Glycolysis / Gluconeogenesis; Benzoate degradation; Phenylalanine, tyrosine and tryptophan biosynthesis; Aminobenzoate degradation; Nicotinate and nicotinamide metabolism
